EMBL GEMs Flavobacterium daejeonense DSM 17708: Murein Recycling
Organism: Flavobacterium daejeonense DSM 17708
30 reactions and 16 genes.
The model file names no subsystems; reactions are grouped by the subsystem or pathway that their identifiers have in BiGG, VMH, KEGG or MetaCyc, so a group may be only a fragment of its pathway.

reaction | equation | compartment | EC | gene rule | PMID
ALAALAD: D-alanine-D-alanine dipeptidase | D-Alanyl-D-alanine + H2O -> 2 D-Alanine | cytosol | 3.4.13.22 | WP_026714846.1 | -
ALAGLUE: L-alanyl-gamma-glutamate epimerase | L-alanine-D-glutamate <-> L-alanine-L-glutamate | cytosol | 5.1.1.20 | WP_026713101.1 | -
LALGP: L-alanyl-gamma-L-glutamate peptidase | L-alanine-L-glutamate + H2O -> L-Alanine + L-Glutamate | cytosol | 3.4.13.18 | WP_026714052.1 | -
MDDEP4pp: Murein D,D-endopeptidase (murein4px4px4p) (periplasm) | H2O + Three disacharide linked murein units (tetrapeptide crosslinked tetrapeptide (A2pm->D-ala) & tetrapeptide corsslinked tetrapeptide (A2pm->D-ala)) (middle of chain) -> Three disacharide linked murein units (tetrapeptide crosslinked tetrapeptide (A2pm->D-ala), one uncrosslinked tetrapaptide) (middle of chain) | periplasm | - | - | -
MLTGY4pp: Murein lytic transglycosylase (murein4px4p4p) (periplasm) | Three disacharide linked murein units (tetrapeptide crosslinked tetrapeptide (A2pm->D-ala), one uncrosslinked tetrapaptide) (middle of chain) -> N-Acetyl-D-glucosamine(anhydrous)N-Acetylmuramyl-tetrapeptide + Two disacharide linked murein units, tetrapeptide corsslinked tetrapeptide (A2pm->D-ala) (middle of chain) | periplasm | - | WP_026714761.1 | -
AGM4PApp: N-Acetyl-D-glucosamine(anhydrous)N-Acetylmuramyl-tetrapeptide amidase (periplasm) | N-Acetyl-D-glucosamine(anhydrous)N-Acetylmuramyl-tetrapeptide + H2O -> L-alanine-D-glutamate-meso-2,6-diaminoheptanedioate-D-alanine + N-Acetyl-D-glucosamine(anhydrous)N-Acetylmuramic acid | periplasm | - | WP_026714147.1 | -
4PEPTabcpp: Tetrapeptide (LalaDgluMdapDala) transport via ABC system (periplasm) | ATP [cytosol] + H2O [cytosol] + L-alanine-D-glutamate-meso-2,6-diaminoheptanedioate-D-alanine [periplasm] -> L-alanine-D-glutamate-meso-2,6-diaminoheptanedioate-D-alanine [cytosol] + ADP [cytosol] + H+ [cytosol] + Phosphate [cytosol] | several | - | - | -
4PCP: Tetrapeptide L,D-carboxypeptidase | L-alanine-D-glutamate-meso-2,6-diaminoheptanedioate-D-alanine + H2O -> L-alanine-D-glutamate-meso-2,6-diaminoheptanedioate + D-Alanine | cytosol | - | WP_081810503.1 | -
UM3PL: UDP-N-acetylmuramate:L-alanyl-gamma-D-glutamyl-meso-diaminopimelate ligase | L-alanine-D-glutamate-meso-2,6-diaminoheptanedioate + ATP + UDP-N-acetylmuramate -> ADP + H+ + Phosphate + UDP-N-acetylmuramoyl-L-alanyl-D-gamma-glutamyl-meso-2,6-diaminopimelate | cytosol | - | WP_026714661.1 | -
UM4PL: UDP-N-acetylmuramate:L-alanyl-gamma-D-glutamyl-meso-diaminopimelate-D-alanine ligase | L-alanine-D-glutamate-meso-2,6-diaminoheptanedioate-D-alanine + ATP + UDP-N-acetylmuramate -> ADP + H+ + Phosphate + UDP-N-acetylmuramoyl-L-alanyl-D-gamma-glutamyl-meso-2,6-diaminopimelate-D-alanine | cytosol | - | WP_026714661.1 | -
UM4PCP: UDP-N-acetylmuramoyl-L-alanyl-D-gamma-glutamyl-meso-2,6-diaminopimelate-D-alanine L,D-carboxypeptidase | H2O + UDP-N-acetylmuramoyl-L-alanyl-D-gamma-glutamyl-meso-2,6-diaminopimelate-D-alanine -> D-Alanine + UDP-N-acetylmuramoyl-L-alanyl-D-gamma-glutamyl-meso-2,6-diaminopimelate | cytosol | - | WP_081810503.1 | -
AGMt2pp: GlcNAc-anhMurNAc transport in via proton symport (periplasm) | N-Acetyl-D-glucosamine(anhydrous)N-Acetylmuramic acid [periplasm] + H+ [periplasm] -> N-Acetyl-D-glucosamine(anhydrous)N-Acetylmuramic acid [cytosol] + H+ [cytosol] | several | - | WP_026713428.1 | -
AGMH: N-Acetyl-D-glucosamine(anhydrous)N-Acetylmuramyl beta -1,4-N-acetylglucosaminidase | N-Acetyl-D-glucosamine(anhydrous)N-Acetylmuramic acid + H2O -> N-Acetyl-D-glucosamine + 1,6-anhydrous-N-Acetylmuramate | cytosol | - | - | -
ACGAMK: N-acetylglucosamine kinase | N-Acetyl-D-glucosamine + ATP -> N-Acetyl-D-glucosamine 6-phosphate + ADP + H+ | cytosol | 2.7.1.59 | - | -
ANHMK: 1,6-anhydrous-N-Acetylmuramate kinase | 1,6-anhydrous-N-Acetylmuramate + ATP + H2O -> N-acetylmuramate 6-phosphate + ADP + H+ | cytosol | - | WP_026714685.1 | -
AGM4Pt2pp: GlcNAc-anhMurNAc tetrapeptide transport in via proton symport (periplasm) | N-Acetyl-D-glucosamine(anhydrous)N-Acetylmuramyl-tetrapeptide [periplasm] + H+ [periplasm] -> N-Acetyl-D-glucosamine(anhydrous)N-Acetylmuramyl-tetrapeptide [cytosol] + H+ [cytosol] | several | - | WP_026713428.1 | -
AGM4PA: N-Acetyl-D-glucosamine(anhydrous)N-Acetylmuramyl-tetrapeptide amidase | N-Acetyl-D-glucosamine(anhydrous)N-Acetylmuramyl-tetrapeptide + H2O -> L-alanine-D-glutamate-meso-2,6-diaminoheptanedioate-D-alanine + N-Acetyl-D-glucosamine(anhydrous)N-Acetylmuramic acid | cytosol | - | WP_026714117.1 or WP_026714147.1 | -
AGM4PCP: N-Acetyl-D-glucosamine(anhydrous)N-Acetylmuramyl-tetrapeptide L,D-carboxypeptidase | N-Acetyl-D-glucosamine(anhydrous)N-Acetylmuramyl-tetrapeptide + H2O -> D-Alanine + N-Acetyl-D-glucosamine(anhydrous)N-Acetylmuramyl-tripeptide | cytosol | - | WP_081810503.1 | -
AGM3PA: N-Acetyl-D-glucosamine(anhydrous)N-Acetylmuramyl-tripeptide amidase | N-Acetyl-D-glucosamine(anhydrous)N-Acetylmuramyl-tripeptide + H2O -> L-alanine-D-glutamate-meso-2,6-diaminoheptanedioate + N-Acetyl-D-glucosamine(anhydrous)N-Acetylmuramic acid | cytosol | - | WP_026714117.1 or WP_026714147.1 | -
AGM4PH: N-Acetyl-D-glucosamine(anhydrous)N-Acetylmuramyl-tetrapeptide beta -1,4-N-acetylglucosaminidase | N-Acetyl-D-glucosamine(anhydrous)N-Acetylmuramyl-tetrapeptide + H2O -> N-Acetyl-D-glucosamine + 1,6-anhydrous-N-Acetylmuramyl-tetrapeptide | cytosol | - | - | -
AM4PA: Anhydrous-N-Acetylmuramyl-tetrapeptide amidase | 1,6-anhydrous-N-Acetylmuramyl-tetrapeptide + H2O -> L-alanine-D-glutamate-meso-2,6-diaminoheptanedioate-D-alanine + 1,6-anhydrous-N-Acetylmuramate | cytosol | - | WP_026714117.1 or WP_026714147.1 | -
AM4PCP: Anhydrous-N-Acetylmuramyl-tetrapeptide L,D-carboxypeptidase | 1,6-anhydrous-N-Acetylmuramyl-tetrapeptide + H2O -> D-Alanine + 1,6-anhydrous-N-Acetylmuramyl-tripeptide | cytosol | - | WP_081810503.1 | -
AM3PA: Anhydrous-N-Acetylmuramyl-tripeptide amidase | 1,6-anhydrous-N-Acetylmuramyl-tripeptide + H2O -> L-alanine-D-glutamate-meso-2,6-diaminoheptanedioate + 1,6-anhydrous-N-Acetylmuramate | cytosol | - | WP_026714117.1 or WP_026714147.1 | -
MDDEP1pp: Murein D,D-endopeptidase (murein4px4p) (periplasm) | H2O + Two disacharide linked murein units, tetrapeptide corsslinked tetrapeptide (A2pm->D-ala) (middle of chain) -> Two linked disacharide tetrapeptide murein units (uncrosslinked, middle of chain) | periplasm | - | - | -
MLTGY1pp: Murein lytic transglycosylase (murein4p4p) (periplasm) | Two linked disacharide tetrapeptide murein units (uncrosslinked, middle of chain) -> 2 N-Acetyl-D-glucosamine(anhydrous)N-Acetylmuramyl-tetrapeptide | periplasm | - | WP_026714761.1 | -
MLDEP1pp: Murein L,D-endopeptidase (murein3px3p) (periplasm) | H2O + Two disacharide linked murein units, tripeptide crosslinked tripeptide (A2pm->A2pm) (middle of chain) -> Two linked disacharide tripeptide murein units (uncrosslinked, middle of chain) | periplasm | - | WP_026712399.1 or WP_026712570.1 or WP_026713001.1 or WP_026713248.1 or WP_081810487.1 or WP_081810595.1 | -
MLTGY3pp: Murein lytic transglycosylase (murein3p3p) (periplasm) | Two linked disacharide tripeptide murein units (uncrosslinked, middle of chain) -> 2 N-Acetyl-D-glucosamine(anhydrous)N-Acetylmuramyl-tripeptide | periplasm | - | WP_026714761.1 | -
AGM3Pt2pp: GlcNAc-anhMurNAc tripeptide transport in via proton symport (periplasm) | N-Acetyl-D-glucosamine(anhydrous)N-Acetylmuramyl-tripeptide [periplasm] + H+ [periplasm] -> N-Acetyl-D-glucosamine(anhydrous)N-Acetylmuramyl-tripeptide [cytosol] + H+ [cytosol] | several | - | WP_026713428.1 | -
MLDEP2pp: Murein L,D-endopeptidase (murein5px3p) (periplasm) | H2O + Two disacharide linked murein units, pentapeptide corsslinked tripeptide (A2pm->A2pm) (middle of chain) -> Two linked disacharide pentapeptide and tripeptide murein units (uncrosslinked, middle of chain) | periplasm | - | WP_026712399.1 or WP_026712570.1 or WP_026713001.1 or WP_026713248.1 or WP_081810487.1 or WP_081810595.1 | -
MLTGY2pp: Murein lytic transglycosylase (murein4p3p) (periplasm) | Two linked disacharide tetrapeptide and tripeptide murein units (uncrosslinked, middle of chain) -> N-Acetyl-D-glucosamine(anhydrous)N-Acetylmuramyl-tripeptide + N-Acetyl-D-glucosamine(anhydrous)N-Acetylmuramyl-tetrapeptide | periplasm | - | WP_026714761.1 | -

Genes: WP_081810503.1, WP_026714117.1, WP_026714147.1, WP_026713428.1, WP_026714846.1, WP_026713101.1, WP_026714685.1, WP_026714052.1, WP_026712399.1, WP_026712570.1, WP_026713001.1, WP_026713248.1, WP_081810487.1, WP_081810595.1, WP_026714761.1, WP_026714661.1